23S rRNA modification in Sulfitobacter indolifex DSM 14862

Genome GCF_022788655.1 (Alphaproteobacteria); 8 of 12 orthologous groups present.

- RlmE, 23S rRNA U2552 (ribose-2'-O)-methylase RlmE/FtsJ (COG0293; EC 2.1.1.166): DSM14862_RS07250 (WP_007119597.1, 241 aa)
- RlmF, 23S rRNA A1618 N6-methylase RlmF (COG3129; EC 2.1.1.181): DSM14862_RS09655 (WP_007120078.1, 308 aa)
- RlmH, 23S rRNA pseudoU1915 N3-methylase RlmH (COG1576; EC 2.1.1.177): DSM14862_RS01540 (WP_007118642.1, 156 aa)
- RlmJ, 23S rRNA A2030 N6-methylase RlmJ (COG2961; EC 2.1.1.266): DSM14862_RS04910 (WP_007119319.1, 263 aa)
- RlmK, 23S rRNA G2069 N7-methylase RlmK or C1962 C5-methylase RlmI (COG1092; EC 2.1.1.264): DSM14862_RS06240 (WP_007120349.1, 408 aa)
- RlmL, 23S rRNA G2445 N2-methylase RlmL (COG0116; EC 2.1.1.173): DSM14862_RS11580 (WP_007120819.1, 371 aa)
- RlmN, 23S rRNA A2503 and tRNA A37 adenine C2-methylase RlmN (COG0820; EC 2.1.1.192): DSM14862_RS15930 (WP_007118309.1, 393 aa)
- RluA, 23S rRNA- or tRNA-specific pseudouridine synthase RluA (COG0564; EC 5.4.99.28;EC 5.4.99.29): DSM14862_RS02075 (WP_007118749.1, 215 aa), DSM14862_RS02685 (WP_007118866.1, 348 aa), DSM14862_RS10680 (WP_007120703.1, 348 aa)
Not found in this genome: RlmM (COG2933), RlhA (COG0826), MrnC (COG1939), YhaM (COG3481)
